Organism: Pseudolabrys taiwanensis. Proteins placed by automatic annotation (unreviewed entries).

Sub-pathway: S-adenosylmethioninamine from S-adenosyl-L-methionine
Step 1 of 1: adenosylmethionine decarboxylase (EC 4.1.1.50). Genes: speD (DW352_08095, A0A345ZU80)
  S-adenosyl-L-methionine + H(+) = S-adenosyl 3-(methylsulfanyl)propylamine + CO2 [RHEA:15981]

Pathway: S-adenosylmethioninamine biosynthesis (amine and polyamine biosynthesis) in Pseudolabrys taiwanensis.
